Organism: Solanum tuberosum
Source: MapMan bin assignment (Mercator4 v7, UniTato)

Genes assigned to this bin (1):
- Soltu.DM.02G031750

MapMan bin: Solute transport > primary active transport > V-type ATPase complex > assembly factor *(VMA22)
Identifier: 24.1.1.4
Parent bin: Solute transport > primary active transport > V-type ATPase complex
